Organism: Halobellus ruber. Proteins placed by automatic annotation (unreviewed entries).

Other members. Genes: H5V44_01225 (A0A7J9SDD4)

Pathway: siroheme biosynthesis (porphyrin-containing compound metabolism) in Halobellus ruber.
